4 hydroxyphenylacetate catabolism in Microbulbifer marinus CGMCC 1 10657
Subsystem of EMBL GEMs Microbulbifer marinus CGMCC 1 10657, a genome-scale metabolic model of Microbulbifer marinus CGMCC 1 10657. It holds 5 reactions and 3 genes.
The model file names no subsystems; reactions are grouped by the subsystem or pathway that their identifiers have in BiGG, VMH, KEGG or MetaCyc, so a group may be only a fragment of its pathway.

- Flavin adenine dinucleotide reduced + O2 + 4-Hydroxyphenylacetate -> Flavin adenine dinucleotide oxidized + H2O + 3-4-Dihydroxyphenylacetate in the cytosol. 4 hydroxyphenylacetate 3 monooxygenase FADH2 (EC 1.14.14.9), no gene assigned.
- O2 + 3-4-Dihydroxyphenylacetate -> H+ + 2-Hydroxy-5-carboxymethylmuconate-Semialdehyde in the cytosol. 3 4 dihydroxyphenylacetate 2 3 dioxygenase (EC 1.13.11.15), no gene assigned.
- H2O + Nicotinamide adenine dinucleotide + 2-Hydroxy-5-carboxymethylmuconate-Semialdehyde -> 2 H+ + Nicotinamide adenine dinucleotide - reduced + 5-Carboxymethyl-2-hydroxymuconate in the cytosol. 4 carboxy 2 hydroxymuconate 6 semialdehyde dehydrogenase (EC 1.2.1.60), encoded by WP_091389347.1.
- 5-Carboxymethyl-2-hydroxymuconate -> 5-Carboxy-2-oxohept-3-enedioate in the cytosol. 5 carboxymethyl 2 hydroxymuconate delta isomerase (EC 5.3.3.10), encoded by WP_091385968.1.
- H+ + 5-Carboxy-2-oxohept-3-enedioate -> CO2 + 2-Hydroxyhepta-2-4-dienedioate in the cytosol. 5 carboxy 2 oxohept 3 enedioate decarboxylation, encoded by WP_091387461.1.

Genes: WP_091389347.1, WP_091385968.1, WP_091387461.1